L-homocysteine biosynthesis in Infirmifilum lucidum

Class: Amino-acid biosynthesis. Proteins placed by automatic annotation (unreviewed entries).

Sub-pathway: L-homocysteine from S-adenosyl-L-homocysteine
Step 1 of 1: adenosylhomocysteinase (EC 3.13.2.1). Genes: ahcY (IG193_04465, A0A7L9FL14)
  S-adenosyl-L-homocysteine + H2O = L-homocysteine + adenosine [RHEA:21708]
